Proline biosynthesis in Petrotoga mobilis SJ95

Genome GCF_000018605.1 (Thermotogota); 2 of 4 orthologous groups present.

- ProA, Gamma-glutamyl phosphate reductase (COG0014; EC 1.2.1.41): PMOB_RS01120 (WP_012208070.1, 416 aa)
  L-glutamate 5-semialdehyde + phosphate + NADP(+) = L-glutamyl 5-phosphate + NADPH + H(+)
- ProC, Pyrroline-5-carboxylate reductase (COG0345; EC 1.5.1.2): PMOB_RS01125 (WP_012208071.1, 274 aa)
  (1) L-proline + NAD(+) = (S)-1-pyrroline-5-carboxylate + NADH + 2 H(+). (2) L-proline + NADP(+) = (S)-1-pyrroline-5-carboxylate + NADPH + 2 H(+)
Not found in this genome: ProB (COG0263), OCDMu (COG2423)
